A KEGG organism pathway
Organism: Eubacterium ventriosum (Prokaryotes > Bacteria > Clostridia > Eubacterium)
Projected from a reference pathway through KEGG orthologs, so not all of it need apply to this organism.

Genes
atpA (NQ558_10490): F0F1 ATP synthase subunit alpha [K02111; EC 7.1.2.2, 7.2.2.1]
atpD (NQ558_10480): F0F1 ATP synthase subunit beta [K02112; EC 7.1.2.2, 7.2.2.1]
atpG (NQ558_10485): ATP synthase F1 subunit gamma [K02115]
NQ558_10510: F0F1 ATP synthase subunit A [K02108]
atpE (NQ558_10505): ATP synthase F0 subunit C [K02110]
NQ558_02350: V-type ATP synthase subunit A [K02117; EC 7.1.2.2, 7.2.2.1]
NQ558_05795: V-type ATP synthase subunit A [K02117; EC 7.1.2.2, 7.2.2.1]
NQ558_02345: V-type ATP synthase subunit B [K02118]
NQ558_05800: V-type ATP synthase subunit B [K02118]
NQ558_05805: V-type ATP synthase subunit D [K02120]
NQ558_05790: V-type ATP synthase subunit F [K02122]
NQ558_05775: V-type ATP synthase subunit K [K02124]
NQ558_05900: inorganic diphosphatase [K01507; EC 3.6.1.1]

Name of this pathway: Oxidative phosphorylation - Eubacterium ventriosum
KEGG pathway evn00190
Class: Metabolism > Energy metabolism
